Organism: Syntrophotalea carbinolica DSM 2380, genome GCF_000012885.1 (Thermodesulfobacteriota); 6 of 6 orthologous groups of one pathway present.

- RnfA, Na+-translocating ferredoxin:NAD+ oxidoreductase RNF, RnfA subunit (COG4657; EC 7.2.1.2): PCAR_RS01960 (WP_011339934.1, 193 aa)
  2 reduced [2Fe-2S]-[ferredoxin] + Na(+)(in) + NAD(+) + H(+) = 2 oxidized [2Fe-2S]-[ferredoxin] + Na(+)(out) + NADH
- RnfB, Na+-translocating ferredoxin:NAD+ oxidoreductase RNF, RnfB subunit (COG2878; EC 7.2.1.2): PCAR_RS01955 (WP_158447392.1, 280 aa), PCAR_RS04985 (WP_011340550.1, 617 aa), PCAR_RS12620 (WP_011342071.1, 747 aa)
  2 reduced [2Fe-2S]-[ferredoxin] + Na(+)(in) + NAD(+) + H(+) = 2 oxidized [2Fe-2S]-[ferredoxin] + Na(+)(out) + NADH
- RnfC, Na+-translocating ferredoxin:NAD+ oxidoreductase  RNF, RnfC subunit (COG4656; EC 7.2.1.2): PCAR_RS01950 (WP_011339932.1, 437 aa)
  2 reduced [2Fe-2S]-[ferredoxin] + Na(+)(in) + NAD(+) + H(+) = 2 oxidized [2Fe-2S]-[ferredoxin] + Na(+)(out) + NADH
- RnfD, Na+-translocating ferredoxin:NAD+ oxidoreductase  RNF, RnfD subunit (COG4658; EC 7.2.1.2): PCAR_RS01945 (WP_011339931.1, 334 aa)
  2 reduced [2Fe-2S]-[ferredoxin] + Na(+)(in) + NAD(+) + H(+) = 2 oxidized [2Fe-2S]-[ferredoxin] + Na(+)(out) + NADH
- RnfE, Na+-translocating ferredoxin:NAD+ oxidoreductase  RNF, RnfE subunit (COG4660; EC 7.2.1.2): PCAR_RS01935 (WP_011339929.1, 202 aa)
  2 reduced [2Fe-2S]-[ferredoxin] + Na(+)(in) + NAD(+) + H(+) = 2 oxidized [2Fe-2S]-[ferredoxin] + Na(+)(out) + NADH
- RnfG, Na+-translocating ferredoxin:NAD+ oxidoreductase RNF, RnfG subunit (COG4659; EC 7.2.1.2): PCAR_RS01940 (WP_011339930.1, 201 aa)
  2 reduced [2Fe-2S]-[ferredoxin] + Na(+)(in) + NAD(+) + H(+) = 2 oxidized [2Fe-2S]-[ferredoxin] + Na(+)(out) + NADH

Pathway or system: Na+-translocating Fd:NADH oxidoreductase.
